Organism: Agromyces albus. Proteins placed by automatic annotation (unreviewed entries).

Sub-pathway: glutathione from L-cysteine and L-glutamate
Step 2 of 2: glutathione synthase (EC 6.3.2.3). Genes: gshB (ESP51_04205, A0A4Q2L7T4)
  gamma-L-glutamyl-L-cysteine + glycine + ATP = glutathione + ADP + phosphate + H(+) [RHEA:13557]

Pathway: glutathione biosynthesis (sulfur metabolism) in Agromyces albus.
